# Nucleotide excision repair - Paucibacter sp. KCTC 42545
KEGG pathway pkt03420
Organism: Paucibacter sp. KCTC 42545 (Prokaryotes > Bacteria > Betaproteobacteria > Roseateles)
Derived from the reference map by orthology, which does not show that the pathway is active here.
Only part of this genome's gene assignments is listed here.
Class: Genetic Information Processing > Replication and repair

## Genes
  ligA (AT984_08915): aromatic ring-opening dioxygenase LigA [K01972; EC 6.5.1.2]
  AT984_03965: DNA polymerase I [K02335; EC 2.7.7.7]
  AT984_03885: DNA helicase II [K03657; EC 5.6.2.4]
  AT984_16285: hypothetical protein [K03657; EC 5.6.2.4]
  AT984_01185: excinuclease ABC subunit A [K03701]
  AT984_17305: ABC-ATPase UvrA [K03701]
  AT984_07580: excinuclease ABC subunit B [K03702]
  AT984_06590: excinuclease ABC subunit C [K03703]
  AT984_11685: transcription-repair coupling factor [K03723; EC 5.6.2.4]
